Organism: Enterococcus columbae DSM 7374 = ATCC 51263. Proteins placed by automatic annotation (unreviewed entries).

Sub-pathway: UDP-alpha-D-glucuronate from UDP-alpha-D-glucose
Step 1 of 1: UDP-glucose 6-dehydrogenase (EC 1.1.1.22). Genes: I568_01914 (S1NHC5)
  UDP-alpha-D-glucose + 2 NAD(+) + H2O = UDP-alpha-D-glucuronate + 2 NADH + 3 H(+) [RHEA:23596]

Pathway: UDP-alpha-D-glucuronate biosynthesis (nucleotide-sugar biosynthesis) in Enterococcus columbae DSM 7374 = ATCC 51263.
